Clusters of the STRING functional association network
Organism: Nicotiana tabacum

Mixed, incl. Ubiquitin conjugation factor E4, and Nuclear protein localization protein 4: LOC107767833, LOC107774986, LOC107777862, LOC107791083, LOC107827966, LOC107828450
Mixed, incl. Nuclear protein localization protein 4, and Cell division protein 48 (CDC48) domain 2: LOC107768545, LOC107782560, LOC107782973, LOC107784723, LOC107790858, LOC107791620
UAS, and Ubiquitin fusion degradation protein UFD1: LOC107761354, LOC107786128, LOC107793194, LOC107799079, LOC107799924
Mixed, incl. Derlin, and Sel1-like repeat: LOC107759084, LOC107760187, LOC107761054, LOC107766763, LOC107767982, LOC107768252, LOC107768259, LOC107770352, LOC107774703, LOC107775847, LOC107776763, LOC107778015, LOC107779966, LOC107781441, LOC107781480, LOC107781322, LOC107781868, LOC107783356, LOC107796366, LOC107796902, LOC107799383, LOC107801666, LOC107808514, LOC107809483, LOC107820442, LOC107820759, LOC107822045, LOC107829188, LOC107832607, LOC107832681
Mixed, incl. Derlin, and Sel1-like repeat: LOC107759084, LOC107760187, LOC107761054, LOC107766763, LOC107767982, LOC107768252, LOC107768259, LOC107770352, LOC107774703, LOC107776763, LOC107779966, LOC107781441, LOC107781480, LOC107781322, LOC107783356, LOC107796366, LOC107796902, LOC107799383, LOC107808514, LOC107820442, LOC107820759, LOC107829188, LOC107832607, LOC107832681
Mixed, incl. Derlin, and Sel1-like repeat: LOC107759084, LOC107760187, LOC107761054, LOC107766763, LOC107767982, LOC107768252, LOC107768259, LOC107770352, LOC107774703, LOC107776763, LOC107781441, LOC107781322, LOC107796366, LOC107799383, LOC107820442, LOC107820759, LOC107832607, LOC107832681
Mixed, incl. Derlin, and Protein OS-9-like: LOC107759084, LOC107760187, LOC107761054, LOC107767982, LOC107770352, LOC107776763, LOC107781441, LOC107799383, LOC107820442, LOC107832607, LOC107832681
Protein OS-9-like, and ERAD-associated E3 ubiquitin-protein ligase component HRD3: LOC107759084, LOC107761054, LOC107776763, LOC107799383, LOC107832681
Mixed, incl. Phagophore, and Holliday junction resolvase MOC1-like: LOC107758944, LOC107766409, LOC107766933, LOC107769345, LOC107778111, LOC107793712, LOC107794498, LOC107799306, LOC107801720, LOC107808860, LOC107809858, LOC107818128, LOC107823122, LOC107830718
Mixed, incl. Holliday junction resolvase MOC1-like, and UAS: LOC107766409, LOC107766933, LOC107769345, LOC107808860, LOC107818128, LOC107823122
E3 ubiquitin-protein ligase RNF5/RNF185-like, and ER-nucleus signaling pathway: LOC107771614, LOC107772155, LOC107787283, LOC107788155, LOC107787998, LOC107791648, LOC107796633, LOC107801886, LOC107805356, LOC107811368, LOC107819064, LOC107825256, LOC107831866
ER-nucleus signaling pathway, and E3 ubiquitin-protein ligase RNF5/RNF185-like: LOC107771614, LOC107787998, LOC107796633, LOC107801886, LOC107805356, LOC107819064, LOC107825256, LOC107831866
Insertion of tail-anchored proteins into the endoplasmic reticulum membrane, and XPC-binding domain: LOC107760822, LOC107762617, LOC107764166, LOC107764209, LOC107764419, LOC107764515, LOC107764526, LOC107764581, LOC107764632, LOC107768751, LOC107772594, LOC107772870, LOC107774475, LOC107774770, LOC107778513, LOC107780591, LOC107781739, LOC107783285, LOC107787869, LOC107788992, LOC107794064, LOC107796487, LOC107796671, LOC107796996, LOC107798682, LOC107799935, LOC107805338, LOC107809238, LOC107810367, LOC107810516, LOC107810654, LOC107811840, LOC107811839, LOC107812171, LOC107812430, LOC107814725, LOC107819177, LOC107819635, LOC107819693, LOC107823131, LOC107823871, LOC107825282, LOC107826220, LOC107826668, LOC107826790, LOC107831996
Insertion of tail-anchored proteins into the endoplasmic reticulum membrane: LOC107760822, LOC107762617, LOC107764166, LOC107764209, LOC107764419, LOC107764515, LOC107764526, LOC107764632, LOC107768751, LOC107772870, LOC107774475, LOC107774770, LOC107780591, LOC107781739, LOC107783285, LOC107788992, LOC107796487, LOC107796671, LOC107796996, LOC107799935, LOC107805338, LOC107810367, LOC107810516, LOC107810654, LOC107811840, LOC107811839, LOC107812171, LOC107812430, LOC107814725, LOC107819177, LOC107819635, LOC107819693, LOC107823131, LOC107825282, LOC107826220, LOC107826668, LOC107826790, LOC107831996
Arsenical pump ATPase, ArsA/GET3, and XPC-binding domain: LOC107760822, LOC107764166, LOC107764209, LOC107764419, LOC107764515, LOC107764526, LOC107764632, LOC107768751, LOC107774770, LOC107781739, LOC107783285, LOC107788992, LOC107796487, LOC107799935, LOC107805338, LOC107810367, LOC107810516, LOC107812171, LOC107819177, LOC107819635, LOC107823131, LOC107826790
Arsenical pump ATPase, ArsA/GET3, and TRC complex: LOC107764209, LOC107764419, LOC107764515, LOC107764632, LOC107768751, LOC107774770, LOC107781739, LOC107783285, LOC107796487, LOC107810367, LOC107810516, LOC107819177, LOC107823131
Arsenical pump ATPase, ArsA/GET3, and TRC complex: LOC107764209, LOC107764632, LOC107774770, LOC107781739, LOC107810367, LOC107810516
Arsenical pump ATPase, ArsA/GET3, and TRC complex: LOC107764419, LOC107768751, LOC107783285, LOC107796487, LOC107819177
Arsenical pump ATPase, ArsA/GET3, eukaryotic, and Melanin biosynthesis: LOC107788992, LOC107799935, LOC107812171, LOC107819635, LOC107826790
ER membrane insertion complex, and Golgi to ER traffic protein 4: LOC107762617, LOC107772870, LOC107774475, LOC107780591, LOC107796671, LOC107796996, LOC107810654, LOC107811840, LOC107812430, LOC107819693, LOC107825282, LOC107826220, LOC107831996
ER membrane insertion complex, and Golgi to ER traffic protein 4: LOC107780591, LOC107796671, LOC107796996, LOC107811840, LOC107812430, LOC107825282, LOC107826220
ER membrane insertion complex: LOC107762617, LOC107772870, LOC107774475, LOC107819693, LOC107831996
Digestion of dietary lipid, and ArsA, HSP20-like domain: LOC107787869, LOC107794064, LOC107798682, LOC107809238, LOC107823871
E3 ubiquitin ligase RBR family, and Positive regulation of proteasomal ubiquitin-dependent protein catabolic process: LOC107759684, LOC107760521, LOC107761949, LOC107765470, LOC107767565, LOC107769593, LOC107770277, LOC107771749, LOC107771754, LOC107771942, LOC107774701, LOC107774935, LOC107774939, LOC107775543, LOC107776212, LOC107776395, LOC107776290, LOC107776544, LOC107776545, LOC107776844, LOC107778736, LOC107779473, LOC107780058, LOC107780152, LOC107780153, LOC107780300, LOC107780529, LOC107781320, LOC107782090, LOC107782396, LOC107786952, LOC107788888, LOC107789029, LOC107791118, LOC107792398, LOC107793092, LOC107794933, LOC107795461, LOC107796343, LOC107797003, LOC107798305, LOC107799213, LOC107804109, LOC107806892, LOC107807602, LOC107807880, LOC107809440, LOC107809630, LOC107809778, LOC107810203, LOC107812834, LOC107815076, LOC107817204, LOC107818428, LOC107818712, LOC107821776, LOC107822930, LOC107826260, LOC107827677
E3 ubiquitin ligase RBR family, and Positive regulation of proteasomal ubiquitin-dependent protein catabolic process: LOC107759684, LOC107760521, LOC107761949, LOC107765470, LOC107767565, LOC107769593, LOC107771749, LOC107771754, LOC107771942, LOC107774701, LOC107774935, LOC107774939, LOC107775543, LOC107776212, LOC107776395, LOC107776290, LOC107776544, LOC107776545, LOC107776844, LOC107779473, LOC107780058, LOC107780152, LOC107780153, LOC107780300, LOC107780529, LOC107782090, LOC107782396, LOC107786952, LOC107788888, LOC107789029, LOC107791118, LOC107792398, LOC107793092, LOC107795461, LOC107797003, LOC107798305, LOC107799213, LOC107804109, LOC107806892, LOC107807602, LOC107807880, LOC107809440, LOC107809630, LOC107809778, LOC107810203, LOC107812834, LOC107815076, LOC107817204, LOC107818428, LOC107818712, LOC107821776, LOC107822930, LOC107826260, LOC107827677
E3 ubiquitin ligase RBR family: LOC107759684, LOC107761949, LOC107765470, LOC107767565, LOC107771754, LOC107774939, LOC107775543, LOC107776395, LOC107776290, LOC107776544, LOC107776545, LOC107779473, LOC107780152, LOC107780529, LOC107782090, LOC107782396, LOC107786952, LOC107788888, LOC107791118, LOC107792398, LOC107793092, LOC107795461, LOC107797003, LOC107798305, LOC107799213, LOC107806892, LOC107807602, LOC107809630, LOC107809778, LOC107810203, LOC107812834, LOC107817204, LOC107818712, LOC107827677
E3 ubiquitin ligase RBR family: LOC107759684, LOC107761949, LOC107765470, LOC107771754, LOC107774939, LOC107775543, LOC107776395, LOC107776545, LOC107779473, LOC107780152, LOC107780529, LOC107782396, LOC107786952, LOC107788888, LOC107792398, LOC107795461, LOC107797003, LOC107798305, LOC107799213, LOC107806892, LOC107807602, LOC107809630, LOC107810203, LOC107812834, LOC107817204, LOC107818712, LOC107827677
Ariadne domain, and In Between Ring fingers: LOC107771754, LOC107774939, LOC107775543, LOC107776395, LOC107776545, LOC107780152, LOC107782396, LOC107788888, LOC107792398, LOC107797003, LOC107809630, LOC107810203, LOC107817204, LOC107818712
Ariadne domain, and In Between Ring fingers: LOC107776395, LOC107776545, LOC107780152, LOC107797003, LOC107810203
Ariadne domain, and In Between Ring fingers: LOC107771754, LOC107775543, LOC107782396, LOC107792398, LOC107818712
Ariadne domain, and RNA-DNA hybrid ribonuclease activity: LOC107759684, LOC107761949, LOC107765470, LOC107779473, LOC107786952, LOC107799213, LOC107827677
Ariadne domain, and E3 ubiquitin ligase RBR family: LOC107767565, LOC107776544, LOC107782090, LOC107793092, LOC107809778
Domain in RING finger and WD repeat containing proteins and DEXDc-like helicases subfamily related to the UBCc domain, and Protein NDR1-like: LOC107770277, LOC107778736, LOC107781320, LOC107794933, LOC107796343
E3 ubiquitin-protein ligase Zswim2, and Zinc finger, C3HC4 RING-type: LOC107761686, LOC107783625, LOC107791351, LOC107798430, LOC107806097, LOC107819084
Mixed, incl. Bicarbonate transporter-like, transmembrane domain, and delta4-3-oxosteroid 5beta-reductase activity: LOC107759482, LOC107760156, LOC107760179, LOC107764014, LOC107766861, LOC107768059, LOC107769538, LOC107769654, LOC107776944, LOC107777469, LOC107777716, LOC107780922, LOC107782160, LOC107783984, LOC107787676, LOC107789041, LOC107789421, LOC107791937, LOC107792196, LOC107794352, LOC107795826, LOC107802524, LOC107805824, LOC107807754, LOC107814765, LOC107816081, LOC107818500, LOC107819234, LOC107820889, LOC107822736, LOC107823522, LOC107824390, LOC107825896, LOC107827404, LOC107831481
Mixed, incl. Cortical actin cytoskeleton, and Glucomannan 4-beta-mannosyltransferase activity: LOC107759482, LOC107760179, LOC107764014, LOC107769654, LOC107776944, LOC107777716, LOC107780922, LOC107782160, LOC107783984, LOC107789041, LOC107789421, LOC107795826, LOC107807754, LOC107816081, LOC107822736, LOC107823522, LOC107827404, LOC107831481
Mixed, incl. Cortical actin cytoskeleton, and Domain Homologous to E6-AP Carboxyl Terminus with: LOC107759482, LOC107760179, LOC107769654, LOC107777716, LOC107780922, LOC107782160, LOC107783984, LOC107789421, LOC107795826, LOC107807754, LOC107822736, LOC107827404, LOC107831481
Cortical actin cytoskeleton, and Domain Homologous to E6-AP Carboxyl Terminus with: LOC107769654, LOC107777716, LOC107780922, LOC107782160, LOC107807754, LOC107831481
Bicarbonate transporter-like, transmembrane domain, and delta4-3-oxosteroid 5beta-reductase activity: LOC107760156, LOC107766861, LOC107768059, LOC107769538, LOC107777469, LOC107787676, LOC107791937, LOC107792196, LOC107802524, LOC107805824, LOC107814765, LOC107818500, LOC107819234, LOC107820889, LOC107824390, LOC107825896
Mixed, incl. Bicarbonate transporter-like, transmembrane domain, and delta4-3-oxosteroid 5beta-reductase activity: LOC107760156, LOC107766861, LOC107768059, LOC107777469, LOC107792196, LOC107814765, LOC107818500, LOC107819234, LOC107820889, LOC107824390, LOC107825896
